MapMan bin: Lipid metabolism > sphingolipid biosynthesis > glycosylinositol phosphorylceramide (GIPC) biosynthesis > inositol phosphorylceramide glucuronosyltransferase (IPUT1)
Species: Zostera marina
Database: MapMan bin assignment (PLAZA 5.0)
Identifier: 5.4.14.2
Parent bin: Lipid metabolism > sphingolipid biosynthesis > glycosylinositol phosphorylceramide (GIPC) biosynthesis

Genes assigned to this bin (1):
- Zosma03g24150
